# Vesicle trafficking > post-Golgi trafficking > vesicle tethering > GARP/EARP complexes

Organism: Zostera marina
Source: MapMan bin assignment (PLAZA 5.0)

Vesicle trafficking > post-Golgi trafficking > vesicle tethering > GARP/EARP complexes > component VPS51/UNH (1):
- Zosma01g03030

Vesicle trafficking > post-Golgi trafficking > vesicle tethering > GARP/EARP complexes > component VPS52/POK (1):
- Zosma04g19930

Vesicle trafficking > post-Golgi trafficking > vesicle tethering > GARP/EARP complexes > component VPS53/HIT1 (1):
Zosma03g23860

Vesicle trafficking > post-Golgi trafficking > vesicle tethering > GARP/EARP complexes > GARP-specific component VPS54 (1):
- Zosma01g11110

Vesicle trafficking > post-Golgi trafficking > vesicle tethering > GARP/EARP complexes > EARP-specific component Syndetin-like (2):
Zosma03g26660, Zosma05g26340

Identifier: 22.3.4.8
Parent bin: Vesicle trafficking > post-Golgi trafficking > vesicle tethering
Child terms with annotated genes: Vesicle trafficking > post-Golgi trafficking > vesicle tethering > GARP/EARP complexes > component VPS51/UNH (1); Vesicle trafficking > post-Golgi trafficking > vesicle tethering > GARP/EARP complexes > component VPS52/POK (1); Vesicle trafficking > post-Golgi trafficking > vesicle tethering > GARP/EARP complexes > component VPS53/HIT1 (1); Vesicle trafficking > post-Golgi trafficking > vesicle tethering > GARP/EARP complexes > GARP-specific component VPS54 (1); Vesicle trafficking > post-Golgi trafficking > vesicle tethering > GARP/EARP complexes > EARP-specific component Syndetin-like (2)
